Exchange and demand reactions in Catelliglobosispora koreensis DSM 44566
Subsystem of EMBL GEMs Catelliglobosispora koreensis DSM 44566, a genome-scale metabolic model of Catelliglobosispora koreensis DSM 44566. It holds 166 reactions.

Boundary reactions, extracellular space, both ways: D-Glucose; H2O; 2-Dehydro-D-gluconate; H+; 2 Hydroxymethyl phenol; 2-Phosphoglycolate; L-Leucine; 3-Methylbutanoic acid; L-alanine-D-glutamate-meso-2,6-diaminoheptanedioate; Chloride; Dextrin; Starch; L-Arabinose; Alpha-L-Arabinan (3 subunits); Acetaldehyde; N-Acetyl-D-glucosamine; Acetate; Choline; Phosphate; Acetyl-cystine-bimane; Adenosine; Inosine; Ammonium; Acetamide; D-Alanyl-D-alanine; L-Cysteine; L-Glutamine; L-Arginine; AMP; Maltose; N-Acetyl-D-glucosamine(anhydrous)N-Acetylmuramic acid; D Arabinose; Fe3+; Arbutin; L-Lysine; L-Ascorbate; Arsenite; Arsenate; Potassium; L-Proline; Cellobiose; Methanol; Bimane; Butanesulfonate; Butanesulfonate; Butyrate (n-C4:0); Benzyl alcohol; Benzoate; Calcium; Catechol; Cellulose (n=4 repeating units); Choline sulfate; Citrate; Magnesium; Mn2+; Co2+; Zinc; Formate; Oxalate; CMP; CO2; Cu2+; Cu+; O2; L-Glutamate; Cytidine; Deoxyadenosine; DAMP; Decanoate (n-C10:0); DCMP; Deoxycytidine; DGMP; Deoxyguanosine; D-Lactate; Deoxyribose; DTMP; Celluose (n=500 repeating units, beta-1,4 glc); Ethanolamine; Ethanesulfonate; Ethanesulfonate; Ethanol; H2; Fe2+; Enterochelin; D-Galactose; Galactitol; D-Glucarate; D-Glucuronate; Beta-1,3/1,4-glucan (Barley, n=1500, Glc beta1->3,4 Glc); Beta-1,3/1,4-glucan (Barley, n=6, Glc beta1->3,4 Glc); Beta-1,3/1,4-glucan (Barley, n=4, Glc beta1->3,4 Glc); Glycerol 3-phosphate; D-Glyceraldehyde; Glycine betaine; Glycerol; GMP; Guanosine; Guanine; Hydrogen sulfide; 3-hydroxycinnamic acid; Protoheme; Hexanesulfonate; 4-Hydroxyphenylacetate; 3-(3-hydroxy-phenyl)propionate; Hydroquinone; Hypoxanthine; Taurine; Isobutyrate; L-Isoleucine; IMP; Isethionic acid; Isethionate; Lactose; L-Lactate; Laminaribiose; Laminarin (n=30 repeat units, beta -1,3 glc); Maltoheptaose; Mannotetraose; Undecaprenyl-diphospho-N-acetylmuramoyl-(N-acetylglucosamine)-L-ala-D-glu-meso-2,6-diaminopimeloyl-D-ala-D-ala; Methanesulfonate; Nitrite; UMP; Nitrate; Uridine; Undecaprenyl diphosphate galactose-rhamnose-mannose-abequose-acetyl; Octanoate (n-C8:0); Phthiocerol dimycocerosate A (Mtb); (R)-Pantothenate; Propionate (n-C3:0); L-Prolinylglycine; P-methyltoluene; Pyruvate; Sulfate; L-Valine; Raffinose; Ribitol; Urea; D-Ribose; Salmochelin-S4; Salicin; D-Sorbitol; Sulfite; Sulfur; Sucrose; Sulfoacetate; Sulfoacetate; D-tartrate; Thymidine; Trimethylamine; Trimethylamine N-oxide.
Boundary reactions, extracellular space, both ways: Toluene; Trehalose; Thiosulfate; Xanthosine 5'-phosphate; Xanthosine; Xylan (12 backbone units, 3 glcur side chain); Xylan (4 backbone units, 1 glcur side chain); Xylan (8 backbone units, 2 glcur side chain); Xylotriose; D-Xylose; Xylobiose.
Boundary reactions, cytosol, leaves the system: 4-Hydroxy-benzyl alcohol; 5'-deoxyribose; Aminoacetaldehyde; Lipoate (protein bound); Siroheme.